A KEGG organism pathway
Organism: Exiguobacterium sp. U13-1 (Prokaryotes > Bacteria > Bacilli > Exiguobacterium)
The steps and any description are KEGG's general ones. This genome's genes are matched to them by orthology.

Reactions:
  Pyruvate => (S)-2-Acetolactate. (S)-2-Acetolactate + CO2 <=> 2 Pyruvate (R00226, EC 2.2.1.6). Catalysed by acetolactate synthase I/II/III large subunit: ESP131_03785, ESP131_14610.
  (S)-2-Acetolactate => (R)-Acetoin. (S)-2-Acetolactate <=> (R)-Acetoin + CO2 (R02948, EC 4.1.1.5). Catalysed by acetolactate decarboxylase: ESP131_14615.
  Itaconate <=> Itaconyl-CoA. ATP + Itaconate + CoA <=> ADP + Orthophosphate + Itaconyl-CoA (R02404, EC 6.2.1.5). Catalysed by succinyl-CoA synthetase alpha subunit: ESP131_12780; succinyl-CoA synthetase beta subunit: ESP131_12785.

Name of this pathway: C5-Branched dibasic acid metabolism - Exiguobacterium sp. U13-1
KEGG pathway exu00660
Class: Metabolism > Carbohydrate metabolism
